# Lysine degradation - Shewanella frigidimarina
KEGG pathway sfr00310
Organism: Shewanella frigidimarina (Prokaryotes > Bacteria > other Gammaproteobacteria > Shewanella)
Projected from a reference pathway through KEGG orthologs, so not all of it need apply to this organism.
Class: Metabolism > Amino acid metabolism

[Reactions]
  5-Aminopentanoate <=> 5-Oxopentanoate. 5-Aminopentanoate + 2-Oxoglutarate <=> 5-Oxopentanoate + L-Glutamate (R02274, EC 2.6.1.48). Catalysed by 4-aminobutyrate aminotransferase / (S)-3-amino-2-methylpropionate transaminase / 5-aminovalerate transaminase: Sfri_3003.
  5-Oxopentanoate <=> Glutarate. 5-Oxopentanoate + NAD+ + H2O <=> Glutarate + NADH + H+ (R02401, EC 1.2.1.20). Catalysed by succinate-semialdehyde dehydrogenase / glutarate-semialdehyde dehydrogenase: Sfri_2032, Sfri_3004.
  Crotonoyl-CoA => (S)-3-Hydroxybutanoyl-CoA. (S)-3-Hydroxybutanoyl-CoA <=> Crotonoyl-CoA + H2O (R03026, EC 4.2.1.17). Catalysed by 3-hydroxyacyl-CoA dehydrogenase / enoyl-CoA hydratase / 3-hydroxybutyryl-CoA epimerase: Sfri_2676; 3-hydroxyacyl-CoA dehydrogenase / enoyl-CoA hydratase / 3-hydroxybutyryl-CoA epimerase / enoyl-CoA isomerase: Sfri_0013.
  (S)-3-Hydroxybutanoyl-CoA <=> Acetoacetyl-CoA. (S)-3-Hydroxybutanoyl-CoA + NAD+ <=> Acetoacetyl-CoA + NADH + H+ (R01975, EC 1.1.1.35). Catalysed by 3-hydroxyacyl-CoA dehydrogenase / enoyl-CoA hydratase / 3-hydroxybutyryl-CoA epimerase: Sfri_2676; 3-hydroxyacyl-CoA dehydrogenase / enoyl-CoA hydratase / 3-hydroxybutyryl-CoA epimerase / enoyl-CoA isomerase: Sfri_0013.
  Acetoacetyl-CoA => Acetyl-CoA. 2 Acetyl-CoA <=> CoA + Acetoacetyl-CoA (R00238, EC 2.3.1.9). Catalysed by acetyl-CoA C-acetyltransferase: Sfri_1338, Sfri_2063.
  L-Lysine <=> D-Lysine (R00460, EC 5.1.1.10). Catalysed by amino-acid racemase: Sfri_1897.
  [Dihydrolipoyllysine-residue succinyltransferase] S-glutaryldihydrolipoyllysine => Glutaryl-CoA. Glutaryl-CoA + Enzyme N6-(dihydrolipoyl)lysine <=> CoA + [Dihydrolipoyllysine-residue succinyltransferase] S-glutaryldihydrolipoyllysine (R02571, EC 2.3.1.61). Catalysed by 2-oxoglutarate dehydrogenase E2 component (dihydrolipoamide succinyltransferase): Sfri_2342.
  Enzyme N6-(dihydrolipoyl)lysine => Enzyme N6-(lipoyl)lysine. Enzyme N6-(dihydrolipoyl)lysine + NAD+ <=> Enzyme N6-(lipoyl)lysine + NADH + H+ (R07618, EC 1.8.1.4). Catalysed by dihydrolipoyl dehydrogenase: Sfri_3775.

[Compounds on the reference map, across all species]
Acetyl-CoA; 2-Oxoglutarate; Glycine; Succinate; L-Lysine; Thiamin diphosphate; Butanoyl-CoA; Acetoacetate; 2-Oxoadipate; Acetoacetyl-CoA; L-Pipecolate; 5-Aminopentanoate; N6-(L-1,3-Dicarboxypropyl)-L-lysine; (S)-2,3,4,5-Tetrahydropyridine-2-carboxylate; Carnitine; Glutarate; Glutaryl-CoA; D-Lysine; Crotonoyl-CoA; L-2-Aminoadipate; 5-Aminopentanamide; (R)-2-Hydroxyglutarate; (3S)-3,6-Diaminohexanoate; (S)-3-Hydroxybutanoyl-CoA; 4-Trimethylammoniobutanal; 4-Trimethylammoniobutanoate; (3S,5S)-3,5-Diaminohexanoate; Procollagen 5-hydroxy-L-lysine; (3S)-3-Hydroxy-N6,N6,N6-trimethyl-L-lysine; Cadaverine; Protein lysine; N6-Acetyl-L-lysine; 5-Acetamidopentanoate; (S)-2-Hydroxyglutarate; 6-Amino-2-oxohexanoate; 5-Oxopentanoate; 5-Phosphooxy-L-lysine; (S)-5-Amino-3-oxohexanoic acid; N6,N6,N6-Trimethyl-L-lysine; D-Lysopine; L-2-Aminoadipate 6-semialdehyde; Delta1-Piperideine-2-carboxylate; 5-(D-Galactosyloxy)-L-lysine-procollagen; (2R,5S)-2,5-Diaminohexanoate; L-3-Aminobutyryl-CoA; Protein N6-methyl-L-lysine; Protein N6,N6-dimethyl-L-lysine; Protein N6,N6,N6-trimethyl-L-lysine; 6-Acetamido-2-oxohexanoate; 2-Amino-5-oxohexanoate; [Dihydrolipoyllysine-residue succinyltransferase] S-glutaryldihydrolipoyllysine; 5-Aminopentanal; Enzyme N6-(lipoyl)lysine; Enzyme N6-(dihydrolipoyl)lysine; L-Hydroxylysine; 4-Carboxy-1-hydroxybutyryl-ThPP

[Related pathways]
  Citrate cycle (TCA cycle); Lysine biosynthesis; Biotin metabolism
